Organism: Owenia fusiformis. Proteins placed by automatic annotation (unreviewed entries).

Sub-pathway: UMP from uridine
Step 1 of 1: uridine/cytidine kinase (EC 2.7.1.48). Genes: OFUS_LOCUS3249 (A0A8J1TQV2)
  uridine + ATP = UMP + ADP + H(+) [RHEA:16825]
  cytidine + ATP = CMP + ADP + H(+) [RHEA:24674]

Pathway: UMP biosynthesis via salvage pathway (pyrimidine metabolism) in Owenia fusiformis.
